RNA degradation - Halobacillus litoralis
KEGG pathway hli03018
Organism: Halobacillus litoralis (Prokaryotes > Bacteria > Bacilli > Halobacillus)
Derived from the reference map by orthology, which does not show that the pathway is active here.
Class: Genetic Information Processing > Folding, sorting and degradation

The correct processing, quality control and turnover of cellular RNA molecules are critical to many aspects in the expression of genetic information. In eukaryotes, two major pathways of mRNA decay exist and both pathways are initiated by poly(A) shortening of the mRNA. In the 5' to 3' pathway, this is followed by decapping which then permits the 5' to 3' exonucleolytic degradation of transcripts. In the 3' to 5' pathway, the exosome, a large multisubunit complex, plays a key role. The exosome exists in archaeal cells, too. In bacteria, endoribonuclease E, a key enzyme involved in RNA decay and processing, organizes a protein complex called degradosome. RNase E or R interacts with the phosphate-dependent exoribonuclease polynucleotide phosphorylase, DEAD-box helicases, and additional factors in the RNA-degrading complex.

[Genes]
- HLI_08390: ATP-dependent 6-phosphofructokinase [K00850; EC 2.7.1.11]
- pfkA (HLI_17950): 6-phosphofructokinase [K00850; EC 2.7.1.11]
- pnp (HLI_01435): polyribonucleotide nucleotidyltransferase [K00962; EC 2.7.7.8]
- HLI_16925: phosphopyruvate hydratase [K01689; EC 4.2.1.11]
- rho (HLI_14350): transcription termination factor Rho [K03628]
- HLI_00295: ATP-dependent DNA helicase [K03654; EC 5.6.2.4]
- recQ (HLI_13975): DNA helicase RecQ [K03654; EC 5.6.2.4]
- HLI_01245: host factor-I protein [K03666]
- HLI_18940: molecular chaperone DnaK [K04043]
- groL (HLI_09340): chaperonin GroEL [K04077; EC 5.6.1.7]
- HLI_06395: DEAD/DEAH box helicase [K05592; EC 5.6.2.7]
- HLI_09590: DEAD/DEAH box helicase [K05592; EC 5.6.2.7]
- rnr (HLI_16980): ribonuclease R [K12573; EC 3.1.13.1]
- HLI_02610: ribonuclease J [K12574; EC 3.1.-.-]
- rny (HLI_01310): ribonucrease Y [K18682; EC 3.1.-.-]
